A KEGG organism pathway
Organism: Paraburkholderia ginsengisoli (Prokaryotes > Bacteria > Betaproteobacteria > Paraburkholderia)
The steps and any description are KEGG's general ones. This genome's genes are matched to them by orthology.

Reaction sequence 1
Step 1: D-Glucose 1-phosphate => dTDP-glucose. dTTP + D-Glucose 1-phosphate <=> Diphosphate + dTDP-glucose (R02328, EC 2.7.7.24). Catalysed by glucose-1-phosphate thymidylyltransferase: rfbA (I6I06_08520).
Step 2: dTDP-glucose => dTDP-4-oxo-6-deoxy-D-glucose. dTDP-glucose <=> dTDP-4-oxo-6-deoxy-D-glucose + H2O (R06513, EC 4.2.1.46). Catalysed by dTDP-glucose 4,6-dehydratase: rfbB (I6I06_08525).
Step 3: dTDP-4-oxo-6-deoxy-D-glucose <=> dTDP-4-dehydro-beta-L-rhamnose (R06514, EC 5.1.3.13). Catalysed by dTDP-4-dehydrorhamnose 3,5-epimerase: rfbC (I6I06_06205), rfbC (I6I06_08515).
Step 4: dTDP-4-dehydro-beta-L-rhamnose => dTDP-L-rhamnose. dTDP-L-rhamnose + NADP+ <=> dTDP-4-dehydro-beta-L-rhamnose + NADPH + H+ (R02777, EC 1.1.1.133). Catalysed by dTDP-4-dehydrorhamnose reductase: I6I06_06555, rfbD (I6I06_08510).

Further reactions
- D-Glucose 1-phosphate <=> D-Glucose 6-phosphate (R08639, EC 5.4.2.2). Catalysed by phosphomannomutase / phosphoglucomutase: I6I06_08350.
- 1D-myo-Inositol 3-phosphate => myo-Inositol. 1D-myo-Inositol 3-phosphate + H2O <=> myo-Inositol + Orthophosphate (R01187, EC 3.1.3.25). Catalysed by myo-inositol-1(or 4)-monophosphatase: I6I06_01940.
- myo-Inositol => 2,4,6/3,5-Pentahydroxycyclohexanone. myo-Inositol + NAD+ <=> 2,4,6/3,5-Pentahydroxycyclohexanone + NADH + H+ (R01183, EC 1.1.1.18). Catalysed by myo-inositol 2-dehydrogenase / D-chiro-inositol 1-dehydrogenase: iolG (I6I06_00765), I6I06_00770.
- D-Glucose => D-Glucose 6-phosphate. ATP + D-Glucose <=> ADP + D-Glucose 6-phosphate (R00299, EC 2.7.1.2). Catalysed by glucokinase: I6I06_07915.

The pathway described above: Streptomycin biosynthesis - Paraburkholderia ginsengisoli
KEGG pathway pgis00521
Class: Metabolism > Biosynthesis of other secondary metabolites

Modules complete in this genome
- dTDP-L-Rha biosynthesis, Glc-1P => dTDP-L-Rha (M00793)
